Organism: Ananas comosus
Source: PineappleCyc enzyme list, placed on PMN pathways by enzyme name (computationally predicted pathway/genome database)

Reaction steps:
1. ATP + L-methionine + H2O => S-adenosyl-L-methionine + phosphate + diphosphate (EC 2.5.1.6)
   enzyme: methionine adenosyltransferase, encoded by Aco023517, Aco021991, Aco013659, Aco007333
2. S-adenosyl-L-methionine + H+ => S-adenosyl 3-(methylsulfanyl)propylamine + CO2 (EC 4.1.1.50)
   enzyme: S-adenosylmethionine decarboxylase, encoded by Aco028327
3. putrescine + S-adenosyl 3-(methylsulfanyl)propylamine => H+ + spermidine + S-methyl-5'-thioadenosine (EC 2.5.1.16)
   enzyme: spermidine synthase, encoded by Aco000360, Aco029313
4. S-methyl-5'-thioadenosine + H2O => 5-(methylsulfanyl)-D-ribose + adenine (EC 3.2.2.9, 3.2.2.16)
   enzyme: 5'-methylthioadenosine nucleosidase, encoded by Aco015966, Aco020872, Aco010791
5. ATP + 5-(methylsulfanyl)-D-ribose => H+ + ADP + S-methyl-5-thio-α-D-ribose 1-phosphate (EC 2.7.1.100)
   enzyme: MTR kinase, encoded by Aco018139

Genes (11): Aco023517, Aco021991, Aco013659, Aco007333, Aco028327, Aco000360, Aco029313, Aco015966, Aco020872, Aco010791, Aco018139

This is the pathway L-methionine salvage cycle I (bacteria and plants)

Identifier: PWY-7528
Synonyms: 5'-methylthioadenosine cycle; MTA cycle; Yang cycle
Pathway class: L-methionine Salvage
Sub-pathways: S-methyl-5'-thioadenosine degradation I; spermidine biosynthesis I; S-adenosyl-L-methionine biosynthesis
Evidence in the reference record: computational

Summary (from the reference record of this pathway):
The biosynthesis of several important metabolites involves the consumption of L-methionine through the utilization of S-adenosyl-L-methionine (SAM), in a reaction that releases S-methyl-5'-thioadenosine (MTA). These metabilites include polyamines (see spermine biosynthesis, spermidine biosynthesis I and aminopropylcadaverine biosynthesis), ethene (see ethylene biosynthesis I (plants)), and bacterial auto-inducers (see autoinducer AI-1 biosynthesis). S-methyl-5'-thioadenosine is a strong inhibitor of polyamine biosynthesis and transmethylation reactions, and its concentration is tightly regulated through the methionine salvage cycle, where MTA is recycled through a series of reactions back to L-methionine. The methionine salvage pathway, also called the Yang cycle, is present with some variations in all types of organisms [PMID 19946895] (Escherichia coli is a notorious exception). It has been partially characterized from a number of organisms, including bacteria [PMID 8227039, 7852397, 8694776, 9880484, 11371200], plants, yeast [PMID 3906034], protozoal parasites [PMID 8585735, 11443076] and rat [PMID 7007366, 7068632, 7852397]. The pathway was best studied in the Gram-negative bacterium Klebsiella pneumoniae. While most of the pathway is conserved among all organisms, several variants exist that differ in the initial steps of the pathway, between S-methyl-5'-thioadenosine (MTA) and 5-(methylthio)ribulose 1-phosphate (MTRP). These variants, describing bacteria and plants, higher eukaryotes, and protozoa, are described by several pathways under S-methyl-5'-thioadenosine Degradation. This metabolic differences in the early steps of the methionine salvage pathway are being exploited for developing new drugs targeted against pathogenic microorganisms [PMID 2854458, 2153115, 1929327]. Several variants of the methionine salvage cycle are available in MetaCyc. The pathway shown here operates in bacteria and plants and includes polyamine biosynthesis. About This Pathway The pathway shown here depicts the formation of MTA by the production of the polyamine spermidine, although MTA is also formed during the biosynthesis of other polyamines. Unlike in higher eukaryotes, where the recycling of MTA to methionine starts with phosphorolytic cleavage by EC 2.4.2.28, S-methyl-5′-thioadenosine phosphorylase to yield S-(methyl-5-thio-α-D-ribose 1-phosphate, in most bacteria and plants this conversion is achieved by the action of two enzymes - EC 3.2.2.16, methylthioadenosine nucleosidase and EC 2.7.1.100, S-methyl-5-thioribose kinase, via the intermediate S-methyl-5-thio-D-ribose [PMID 8694776, 10574451] (see S-methyl-5'-thioadenosine degradation I). Once S-(methyl-5-thio-α-D-ribose 1-phosphate is formed, it is recycled back to L-methionine in 6 steps, comprising an isomerase, a dehydratase, an enolase, a phosphatase, an oxygenase, and a transaminase. The last enzyme, a glutamine-dependent transaminase, produces the byproduct 2-oxoglutaramate, which is believed to be toxic. Thus an additional enzyme, an ω-amidase that converts the latter to 2-oxoglutarate, is also considered a part of the pathway [PMID 24837359]. A few notes of interest about the enzymes of this pathway At least in some strains, such as Bacillus subtilis, EC 5.3.2.5, 2,3-diketo-5-methylthiopentyl-1-phosphate enolase, is a one of the few members of the RubisCO protein family [PMID 17352497]. The reaction catalyzed by EC 1.13.11.54, acireductone dioxygenase [iron(II)-requiring], can occur non-enzymatically in the presence of air. It is yet unknown whether the non-enzymatic reaction occurs in vivo [PMID 7852397]. If the enzyme that usually catalyzes this reaction binds a Ni2+ instead of Fe2+, it catalyzes a different reaction (EC 1.13.11.53, acireductone dioxygenase (Ni2+-requiring)), forming a shunt of the methionine salvage pathway (see 3-methylthiopropanoate biosynthesis) [PMID 7852397, 9880484, 11371200]. While the purpose of this shunt is yet unknown, it has been suggested that it may provide a mechanism for regulating L-methionine levels in vivo [PMID 11371200]. In some organisms, such as Klebsiella oxytoca, the reactions catalyzed by EC 5.3.2.5, 2,3-diketo-5-methylthiopentyl-1-phosphate enolase (MtnW) and EC 3.1.3.87, 2-hydroxy-3-keto-5-methylthiopentenyl-1-phosphate phosphatase (MtnX) are catalyzed by a single enzyme, EC 3.1.3.77, acireductone synthase (MtnC).
